Clusters of the STRING functional association network
Organism: Juglans regia
Each line gives the genes, then the name.

LOC108981238, LOC108985939, LOC109008590, LOC109011518, LOC109011871, LOC109013118 -> Response to herbicide, and SPX domain-containing protein
LOC108981572, LOC108985117, LOC108985601, LOC108985656, LOC108986346, LOC108986608, LOC108986866, LOC108995011, LOC109003248, LOC109007458, LOC109009811, LOC109013071 -> Nuclear speck
LOC108982032, LOC108983046, LOC108984633, LOC108986212, LOC108986910, LOC108991306, LOC108991474, LOC108994353, LOC108996065, LOC108996463, LOC108996537, LOC108999371, LOC108999809, LOC109000506, LOC109000935, LOC109003614, LOC109004233, LOC109004412, LOC109004869, LOC109005236, LOC109007553, LOC109007653, LOC109007755, LOC109008919, LOC109009417, LOC109009439, LOC109010191, LOC109010868, LOC109010884, LOC109010885, LOC109015146, LOC109015430, LOC109016818, LOC109016829, LOC109019611, LOC109019766, LOC109020791, LOC109021148 -> Mixed, incl. Synthesis of PG, and HCO3- transporter family
LOC108982032, LOC108984633, LOC108986212, LOC108991306, LOC108994353, LOC108996463, LOC109000506, LOC109000935, LOC109003614, LOC109004233, LOC109004412, LOC109005236, LOC109007553, LOC109007653, LOC109007755, LOC109008919, LOC109010191, LOC109010868, LOC109019766, LOC109020791 -> Mixed, incl. Synthesis of PG, and PITH domain
LOC108984633, LOC108991306, LOC108994353, LOC108996463, LOC109000506, LOC109004233, LOC109005236, LOC109007755, LOC109010868, LOC109019766, LOC109020791 -> Mixed, incl. PITH domain, and Inositol hexakisphosphate
LOC108984633, LOC108996463, LOC109004233, LOC109010868, LOC109019766, LOC109020791 -> PITH domain, and Mitochondrial carrier protein Mtm1-like
LOC108985117, LOC108986346, LOC108995011, LOC109003248, LOC109013071 -> Protamine P1, and Nuclear speck
LOC108986212, LOC109000935, LOC109003614, LOC109004412, LOC109008919 -> ATP11 protein, and ATP12 chaperone protein
LOC108983046, LOC108986910, LOC108991474, LOC108996065, LOC108996537, LOC108999371, LOC108999809, LOC109004869, LOC109009417, LOC109009439, LOC109010884, LOC109010885, LOC109015146, LOC109015430, LOC109016818, LOC109016829, LOC109019611, LOC109021148 -> Mixed, incl. HCO3- transporter family, and Cation:chloride symporter activity
LOC108986910, LOC108996065, LOC108999809, LOC109009417, LOC109009439, LOC109010884, LOC109010885, LOC109015146, LOC109015430, LOC109019611, LOC109021148 -> Retinal pigment epithelial membrane protein, and HCO3- transporter family
LOC108996065, LOC108999809, LOC109009417, LOC109009439, LOC109015430, LOC109021148 -> Retinal pigment epithelial membrane protein, and Bicarbonate transporter, eukaryotic
LOC108983046, LOC108991474, LOC108996537, LOC109004869, LOC109016829 -> Solute carrier family 12, and Bicarbonate transporter, eukaryotic
LOC108979158, LOC108980602, LOC108980664, LOC108981265, LOC108981333, LOC108982538, LOC108982650, LOC108984339, LOC108986591, LOC108986777, LOC108989059, LOC108989237, LOC108990020, LOC108990434, LOC108990810, LOC108991212, LOC108991446, LOC108991463, LOC108992020, LOC108992577, LOC108992857, LOC108993039, LOC108993370, LOC108993736, LOC108994649, LOC108995678, LOC108996402, LOC108996726, LOC108997114, LOC108997433, LOC108997616, LOC108999253, LOC109000530, LOC109000905, LOC109000906, LOC109000964, LOC109000965, LOC109000966, LOC109001922, LOC109002004, LOC109002476, LOC109003169, LOC109005303, LOC109005394, LOC109005517, LOC109008005, LOC109008448, LOC109010421, LOC109010614, LOC109010691, LOC109010875, LOC109011572, LOC109012170, LOC109013692, LOC109015982, LOC109016763, LOC109017140, LOC109017944, LOC109019288, LOC109020529 -> Mixed, incl. Carbon utilization, and Endosome
LOC108979158, LOC108980602, LOC108980664, LOC108984339, LOC108986777, LOC108989059, LOC108989237, LOC108990020, LOC108990810, LOC108991446, LOC108991463, LOC108992577, LOC108992857, LOC108995678, LOC108996726, LOC108997114, LOC109000530, LOC109002004, LOC109002476, LOC109003169, LOC109005303, LOC109005517, LOC109008005, LOC109010421, LOC109010614, LOC109011572, LOC109013692, LOC109016763, LOC109017140, LOC109017944, LOC109019288, LOC109020529 -> Mixed, incl. Carbon utilization, and ELMO domain
LOC108979158, LOC108980602, LOC108986777, LOC108989237, LOC108990810, LOC108991446, LOC108991463, LOC108992857, LOC108995678, LOC108996726, LOC108997114, LOC109002476, LOC109005517, LOC109008005, LOC109010421, LOC109010614, LOC109013692, LOC109017944, LOC109019288, LOC109020529 -> Carbon utilization, and Alpha-tubulin binding
LOC108979158, LOC108980602, LOC108986777, LOC108989237, LOC108990810, LOC108991446, LOC108991463, LOC108995678, LOC109002476, LOC109005517, LOC109010421, LOC109010614, LOC109017944, LOC109019288, LOC109020529 -> Carbon utilization, and Alpha-tubulin binding
LOC108979158, LOC108980602, LOC108990810, LOC108995678, LOC109002476, LOC109005517, LOC109010614, LOC109017944, LOC109019288, LOC109020529 -> Alpha-tubulin binding, and Tubulin complex assembly
LOC108979158, LOC108980602, LOC108990810, LOC109005517, LOC109010614 -> Tubulin complex assembly
LOC108981572, LOC108985601, LOC108986608, LOC108986866, LOC109007458, LOC109009811 -> Nuclear speck
LOC108992857, LOC108996726, LOC108997114, LOC109008005, LOC109013692 -> Carbonic anhydrase, and Response to photooxidative stress
LOC108980664, LOC108984339, LOC108989059, LOC108992577, LOC109000530, LOC109003169 -> ELMO domain, and RNA-DNA hybrid ribonuclease activity
LOC108981265, LOC108981333, LOC108982538, LOC108982650, LOC108986591, LOC108990434, LOC108991212, LOC108992020, LOC108993039, LOC108993370, LOC108993736, LOC108994649, LOC108996402, LOC108997433, LOC108997616, LOC108999253, LOC109000905, LOC109000906, LOC109000964, LOC109000965, LOC109000966, LOC109001922, LOC109005394, LOC109008448, LOC109010691, LOC109010875, LOC109012170, LOC109015982 -> Mixed, incl. Endosome, and Glycolipid transfer protein domain
LOC108981333, LOC108982538, LOC108982650, LOC108986591, LOC108990434, LOC108991212, LOC108992020, LOC108993370, LOC108993736, LOC108994649, LOC108996402, LOC108997433, LOC108997616, LOC108999253, LOC109000906, LOC109001922, LOC109005394, LOC109008448, LOC109010691, LOC109010875, LOC109012170, LOC109015982 -> Mixed, incl. Endosome, and Glycolipid transfer protein domain
LOC108981333, LOC108982538, LOC108990434, LOC108991212, LOC108992020, LOC108993370, LOC108994649, LOC108996402, LOC108999253, LOC109005394, LOC109010691, LOC109012170 -> Endosome, and Glycolipid transfer protein domain
LOC108981333, LOC108982538, LOC108991212, LOC108992020, LOC108994649, LOC108996402 -> Magnesium transporter NIPA, and Glycolipid transfer protein domain
LOC108982650, LOC108993736, LOC108997433, LOC109001922, LOC109008448, LOC109010875, LOC109015982 -> Mixed, incl. Magnesium transporter NIPA, and SNARE associated Golgi protein
LOC108981265, LOC108993039, LOC109000905, LOC109000964, LOC109000965, LOC109000966 -> Mixed, incl. SNARE associated Golgi protein, and Negative regulation of programmed cell death
LOC108982837, LOC108986153, LOC108987251, LOC108987477, LOC108987479, LOC108987484, LOC108989888, LOC108991406, LOC108993967, LOC108994314, LOC108994351, LOC108994449, LOC108994458, LOC108994489, LOC108995600, LOC108995637, LOC108995640, LOC108995635, LOC108995636, LOC108995639, LOC108995683, LOC108995750, LOC108995818, LOC108996006, LOC108996074, LOC108996198, LOC108998031, LOC108998868, LOC109000562, LOC109001441, LOC109001581, LOC109001586, LOC109001747, LOC109001748, LOC109002286, LOC109003597, LOC109005831, LOC109006660, LOC109007152, LOC109007159, LOC109007166, LOC109008207, LOC109009105, LOC109009428, LOC109009444, LOC109009441, LOC109009632, LOC109009631, LOC109011017, LOC109012769, LOC109013383, LOC109014024, LOC109014352, LOC109015486, LOC109016752, LOC109016866, LOC109017976, LOC109017961 -> 2OG-Fe(II) oxygenase superfamily
LOC108982837, LOC108987251, LOC108987477, LOC108987484, LOC108989888, LOC108991406, LOC108993967, LOC108994314, LOC108994351, LOC108994449, LOC108994458, LOC108994489, LOC108995600, LOC108995637, LOC108995640, LOC108995635, LOC108995636, LOC108995683, LOC108995750, LOC108995818, LOC108996006, LOC108996074, LOC108996198, LOC108998868, LOC109000562, LOC109001441, LOC109001581, LOC109001586, LOC109001747, LOC109001748, LOC109002286, LOC109003597, LOC109005831, LOC109006660, LOC109007152, LOC109008207, LOC109009105, LOC109009428, LOC109009444, LOC109009441, LOC109009632, LOC109009631, LOC109011017, LOC109012769, LOC109013383, LOC109014024, LOC109014352, LOC109015486, LOC109016752, LOC109016866, LOC109017976, LOC109017961 -> 2OG-Fe(II) oxygenase superfamily
LOC108987251, LOC108987477, LOC108989888, LOC108991406, LOC108993967, LOC108994314, LOC108994351, LOC108994458, LOC108994489, LOC108995600, LOC108995637, LOC108995640, LOC108995635, LOC108995636, LOC108995683, LOC108995750, LOC108995818, LOC108996074, LOC108996198, LOC108998868, LOC109000562, LOC109001441, LOC109001581, LOC109001586, LOC109001747, LOC109001748, LOC109002286, LOC109003597, LOC109005831, LOC109007152, LOC109009105, LOC109009428, LOC109009444, LOC109009632, LOC109009631, LOC109011017, LOC109012769, LOC109013383, LOC109014024, LOC109014352, LOC109015486, LOC109016752, LOC109016866, LOC109017976, LOC109017961 -> 2OG-Fe(II) oxygenase superfamily
LOC108987477, LOC108994314, LOC108994351, LOC108994458, LOC108994489, LOC108995637, LOC108995640, LOC108996198, LOC109001441, LOC109001586, LOC109003597, LOC109005831, LOC109007152, LOC109009105, LOC109009428, LOC109009444, LOC109009632, LOC109009631, LOC109013383, LOC109014024, LOC109015486, LOC109017976, LOC109017961 -> 2OG-Fe(II) oxygenase superfamily
LOC108994351, LOC108994489, LOC108996198, LOC109001441, LOC109003597, LOC109009105, LOC109009428, LOC109009632, LOC109009631, LOC109014024, LOC109015486, LOC109017976, LOC109017961 -> Mixed, incl. Glycosyl compound biosynthetic process, and Hormone catabolic process
LOC108996198, LOC109003597, LOC109009105, LOC109014024, LOC109017976 -> Mixed, incl. Hormone catabolic process, and Glycosyl compound biosynthetic process
LOC108994489, LOC109001441, LOC109009632, LOC109009631, LOC109017961 -> Gibberellin 20-oxidase activity, and Glycosyl compound biosynthetic process
LOC108987477, LOC108994314, LOC108994458, LOC108995637, LOC108995640, LOC109001586, LOC109005831, LOC109007152, LOC109009444, LOC109013383 -> Isopenicillin N synthase-like, Fe(2+) 2OG dioxygenase domain
LOC108994314, LOC108994458, LOC108995640, LOC109009444, LOC109013383 -> Mixed, incl. Gibberellin 20-oxidase activity, and Glycosyl compound biosynthetic process
LOC108987251, LOC108989888, LOC108991406, LOC108993967, LOC108995600, LOC108995635, LOC108995636, LOC108995683, LOC108995750, LOC108995818, LOC108996074, LOC108998868, LOC109000562, LOC109001581, LOC109001747, LOC109001748, LOC109002286, LOC109011017, LOC109012769, LOC109014352, LOC109016752, LOC109016866 -> 2OG-Fe(II) oxygenase superfamily
LOC108987251, LOC108989888, LOC108991406, LOC108993967, LOC108995600, LOC108995636, LOC108995750, LOC108995818, LOC108998868, LOC109001581, LOC109001747, LOC109001748, LOC109012769, LOC109014352, LOC109016752, LOC109016866 -> 2OG-Fe(II) oxygenase superfamily
LOC108987251, LOC108989888, LOC108991406, LOC108995636, LOC108995818, LOC108998868, LOC109001581, LOC109001748, LOC109012769, LOC109014352, LOC109016866 -> 2OG-Fe(II) oxygenase superfamily
LOC108989888, LOC108991406, LOC108998868, LOC109001748, LOC109012769, LOC109016866 -> Mixed, incl. Flavonol synthase activity, and Gibberellin 2-beta-dioxygenase activity
